Organism: Tanticharoenia sakaeratensis NBRC 103193. Proteins placed by automatic annotation (unreviewed entries).

Sub-pathway: (R)-lactate from methylglyoxal
Step 1 of 2: lactoylglutathione lyase (EC 4.4.1.5). Genes: Tasa_017_162 (A0A0D6MKU6)
  (R)-S-lactoylglutathione = methylglyoxal + glutathione [RHEA:19069]
Step 2 of 2: hydroxyacylglutathione hydrolase (EC 3.1.2.6). Genes: gloB (Tasa_010_253, A0A0D6MJP6)
  an S-(2-hydroxyacyl)glutathione + H2O = a 2-hydroxy carboxylate + glutathione + H(+) [RHEA:21864]

Pathway: methylglyoxal degradation (secondary metabolite metabolism) in Tanticharoenia sakaeratensis NBRC 103193.
